Pathway: Phenylalanine, tyrosine and tryptophan biosynthesis - Methanothermobacter thermautotrophicus
KEGG pathway mth00400
Organism: Methanothermobacter thermautotrophicus (Prokaryotes > Archaea > Methanobacteriota > Methanothermobacter)
The steps and any description are KEGG's general ones. This genome's genes are matched to them by orthology.
Class: Metabolism > Amino acid metabolism

## Tryptophan biosynthesis, chorismate => tryptophan (module M00023, complete in this genome)
1) Chorismate => Anthranilate. Chorismate + Ammonia <=> Anthranilate + Pyruvate + H2O (R00985, EC 4.1.3.27). Catalysed by anthranilate synthase component I: MTH_1655; anthranilate synthase component II: MTH_1656. Alternatively: Chorismate + L-Glutamine <=> Anthranilate + Pyruvate + L-Glutamate (R00986, EC 4.1.3.27). Catalysed by anthranilate synthase component I: MTH_1655; anthranilate synthase component II: MTH_1656.
2) Anthranilate <=> N-(5-Phospho-D-ribosyl)anthranilate. N-(5-Phospho-D-ribosyl)anthranilate + Diphosphate <=> Anthranilate + 5-Phospho-alpha-D-ribose 1-diphosphate (R01073, EC 2.4.2.18). Catalysed by anthranilate phosphoribosyltransferase: MTH_1661.
3) N-(5-Phospho-D-ribosyl)anthranilate <=> 1-(2-Carboxyphenylamino)-1-deoxy-D-ribulose 5-phosphate (R03509, EC 5.3.1.24). Catalysed by phosphoribosylanthranilate isomerase: MTH_1658.
4) 1-(2-Carboxyphenylamino)-1-deoxy-D-ribulose 5-phosphate <=> Indoleglycerol phosphate. 1-(2-Carboxyphenylamino)-1-deoxy-D-ribulose 5-phosphate <=> Indoleglycerol phosphate + CO2 + H2O (R03508, EC 4.1.1.48). Catalysed by indole-3-glycerol phosphate synthase: MTH_1657.
5) Indoleglycerol phosphate <=> L-Tryptophan. L-Serine + Indoleglycerol phosphate <=> L-Tryptophan + D-Glyceraldehyde 3-phosphate + H2O (R02722, EC 4.2.1.20). Catalysed by tryptophan synthase alpha chain: MTH_1660; tryptophan synthase beta chain: MTH_1659; tryptophan synthase beta chain: MTH_1476.

## Shikimate pathway, phosphoenolpyruvate + erythrose-4P => chorismate (module M00022, partly present)
1) Phosphoenolpyruvate + D-Erythrose 4-phosphate => 2-Dehydro-3-deoxy-D-arabino-heptonate 7-phosphate. Reaction R01826. No gene is listed for this step.
2) 2-Dehydro-3-deoxy-D-arabino-heptonate 7-phosphate => 3-Dehydroquinate. Reaction R03083. No gene is listed for this step.
3) 3-Dehydroquinate <=> 3-Dehydroshikimate. 3-Dehydroquinate <=> 3-Dehydroshikimate + H2O (R03084, EC 4.2.1.10). Catalysed by 3-dehydroquinate dehydratase I: MTH_566.
4) 3-Dehydroshikimate <=> Shikimate. Shikimate + NADP+ <=> 3-Dehydroshikimate + NADPH + H+ (R02413, EC 1.1.1.25). Catalysed by shikimate dehydrogenase: MTH_242.
5) Shikimate => Shikimate 3-phosphate. ATP + Shikimate <=> ADP + Shikimate 3-phosphate (R02412, EC 2.7.1.71). Catalysed by shikimate kinase: MTH_805.
6) Shikimate 3-phosphate <=> 5-O-(1-Carboxyvinyl)-3-phosphoshikimate. Phosphoenolpyruvate + Shikimate 3-phosphate <=> Orthophosphate + 5-O-(1-Carboxyvinyl)-3-phosphoshikimate (R03460, EC 2.5.1.19). Catalysed by 3-phosphoshikimate 1-carboxyvinyltransferase: MTH_766.
7) 5-O-(1-Carboxyvinyl)-3-phosphoshikimate => Chorismate. 5-O-(1-Carboxyvinyl)-3-phosphoshikimate <=> Chorismate + Orthophosphate (R01714, EC 4.2.3.5). Catalysed by chorismate synthase: MTH_748.

## Phenylalanine biosynthesis, chorismate => phenylpyruvate => phenylalanine (module M00024, partly present)
1) Chorismate <=> Prephenate (R01715, EC 5.4.99.5). Catalysed by chorismate mutase: MTH_804.
2) Prephenate => Phenylpyruvate. Prephenate <=> Phenylpyruvate + H2O + CO2 (R01373, EC 4.2.1.51). Catalysed by prephenate dehydratase: MTH_1220.
3) Phenylpyruvate <=> L-Phenylalanine. L-Phenylalanine + 2-Oxoglutarate <=> Phenylpyruvate + L-Glutamate (R00694, EC 2.6.1.1, 2.6.1.9). Catalysed by aspartate aminotransferase: MTH_1894; histidinol-phosphate aminotransferase: MTH_1587.

## Tyrosine biosynthesis, chorismate => HPP => tyrosine (module M00025, partly present)
1) Chorismate <=> Prephenate. Reaction R01715 (MTH_804), as in step 1 of module M00024.
2) Prephenate <=> 3-(4-Hydroxyphenyl)pyruvate. Prephenate + NAD+ <=> 3-(4-Hydroxyphenyl)pyruvate + CO2 + NADH + H+ (R01728, EC 1.3.1.12). Catalysed by prephenate dehydrogenase: MTH_1640.
3) 3-(4-Hydroxyphenyl)pyruvate <=> L-Tyrosine. L-Tyrosine + 2-Oxoglutarate <=> 3-(4-Hydroxyphenyl)pyruvate + L-Glutamate (R00734, EC 2.6.1.1, 2.6.1.9). Catalysed by aspartate aminotransferase: MTH_1894; histidinol-phosphate aminotransferase: MTH_1587.

## Further reactions
  L-Arogenate => L-Phenylalanine. L-Arogenate <=> L-Phenylalanine + H2O + CO2 (R00691, EC 4.2.1.51). Catalysed by prephenate dehydratase: MTH_1220.
  Indoleglycerol phosphate <=> Indole. Indoleglycerol phosphate <=> Indole + D-Glyceraldehyde 3-phosphate (R02340, EC 4.2.1.20). Catalysed by tryptophan synthase alpha chain: MTH_1660; tryptophan synthase beta chain: MTH_1659; tryptophan synthase beta chain: MTH_1476.
  Indole => L-Tryptophan. L-Serine + Indole <=> L-Tryptophan + H2O (R00674, EC 4.2.1.20). Catalysed by tryptophan synthase alpha chain: MTH_1660; tryptophan synthase beta chain: MTH_1659; tryptophan synthase beta chain: MTH_1476.
  6-Deoxy-5-ketofructose 1-phosphate + L-Aspartate 4-semialdehyde => 2-Amino-3,7-dideoxy-D-threo-hept-6-ulosonic acid. L-Aspartate 4-semialdehyde + 6-Deoxy-5-ketofructose 1-phosphate <=> 2-Amino-3,7-dideoxy-D-threo-hept-6-ulosonic acid + Hydroxypyruvaldehyde phosphate (R08568, EC 2.2.1.10). Catalysed by fructose-bisphosphate aldolase / 2-amino-3,7-dideoxy-D-threo-hept-6-ulosonate synthase: MTH_579.
  2-Amino-3,7-dideoxy-D-threo-hept-6-ulosonic acid => 3-Dehydroquinate. 2-Amino-3,7-dideoxy-D-threo-hept-6-ulosonic acid + H2O + NAD+ <=> 3-Dehydroquinate + Ammonia + NADH + H+ (R08569, EC 1.4.1.24). Catalysed by 3-dehydroquinate synthase II: MTH_580.

## Modules complete in this genome
  Tryptophan biosynthesis, chorismate => tryptophan (M00023)
